RNA polymerase - Tenacibaculum vairaonense
KEGG pathway tvai03020
Organism: Tenacibaculum vairaonense (Prokaryotes > Bacteria > Bacteroidota > Tenacibaculum)
The steps and any description are KEGG's general ones. This genome's genes are matched to them by orthology.
Only part of this genome's gene assignments is listed here.
Class: Genetic Information Processing > Transcription

## Genes
rpoA (T19A02B_2027): DNA-directed RNA polymerase subunit alpha [K03040; EC 2.7.7.6]
rpoB (T19A02B_2208): DNA-directed RNA polymerase subunit beta [K03043; EC 2.7.7.6]
rpoC (T19A02B_2206): DNA-directed RNA polymerase subunit beta' [K03046; EC 2.7.7.6]
